A KEGG organism pathway
Organism: Bifidobacterium dentium Bd1 (Prokaryotes > Bacteria > Actinomycetota > Bifidobacterium)
The steps and any description are KEGG's general ones. This genome's genes are matched to them by orthology.

## Reactions
* L-Glutamate => gamma-L-Glutamyl-L-cysteine. ATP + L-Glutamate + L-Cysteine <=> ADP + Orthophosphate + gamma-L-Glutamyl-L-cysteine (R00894, EC 6.3.2.2). Catalysed by glutamate---cysteine ligase: gshA (BDP_1690).
* 5-Oxoproline => L-Glutamate. ATP + 5-Oxoproline + 2 H2O <=> ADP + Orthophosphate + L-Glutamate (R00251, EC 3.5.2.9). Catalysed by 5-oxoprolinase (ATP-hydrolysing) subunit A: BDP_0105.
* Cys-Gly => Glycine + L-Cysteine. Cys-Gly + H2O <=> L-Cysteine + Glycine (R00899, EC 3.4.11.2). Catalysed by aminopeptidase N: pepN (BDP_1753).
* R-S-Cysteinylglycine => S-Substituted L-cysteine + Glycine. R-S-Cysteinylglycine + H2O <=> S-Substituted L-cysteine + Glycine (R04951, EC 3.4.11.2). Catalysed by aminopeptidase N: pepN.
* NADP+ => NADPH. Isocitrate + NADP+ <=> 2-Oxoglutarate + CO2 + NADPH + H+ (R00267, EC 1.1.1.42). Catalysed by isocitrate dehydrogenase: icdA (BDP_1207).
* NADP+ => NADPH. 6-Phospho-D-gluconate + NADP+ <=> D-Ribulose 5-phosphate + CO2 + NADPH + H+ (R01528, EC 1.1.1.44). Catalysed by 6-phosphogluconate dehydrogenase: gnt (BDP_0295), gnt (BDP_0847).
* NADP+ => NADPH. beta-D-Glucose 6-phosphate + NADP+ <=> D-Glucono-1,5-lactone 6-phosphate + NADPH + H+ (R02736, EC 1.1.1.363, 1.1.1.49). Catalysed by glucose-6-phosphate 1-dehydrogenase: zwf (BDP_0850).

Name of this pathway: Glutathione metabolism - Bifidobacterium dentium Bd1
KEGG pathway bde00480
Class: Metabolism > Metabolism of other amino acids
